EMBL GEMs Flavobacterium cauense R2A 7: Citric Acid Cycle
Organism: Flavobacterium cauense R2A 7
13 reactions and 15 genes.
The model file names no subsystems; reactions are grouped by the subsystem or pathway that their identifiers have in BiGG, VMH, KEGG or MetaCyc, so a group may be only a fragment of its pathway.

1. Oxoglutarate dehydrogenase (dihydrolipoamide S-succinyltransferase) (AKGDb), EC 2.3.1.61
   CoA + S Succinyldihydrolipoamide -> Succinyl-CoA + Dihydrolipoamide  (cytosol)
   Genes: WP_023569423.1 or WP_023570107.1

2. Succinyl-CoA synthetase (ADP-forming) (SUCOAS), EC 6.2.1.5
   ATP + CoA + Succinate <-> ADP + Phosphate + Succinyl-CoA  (cytosol)
   Genes: WP_023569821.1 and WP_023571361.1

3. Fumarase (FUM), EC 4.2.1.2
   Fumarate + H2O <-> L-Malate  (cytosol)
   Genes: WP_023569592.1 or WP_023571224.1

4. Malate dehydrogenase (MDH), EC 1.1.1.37
   L-Malate + NAD+ <-> H+ + NADH + Oxaloacetate  (cytosol)
   Genes: WP_023569970.1

5. Citrate synthase (CS), EC 2.3.3.3
   Acetyl-CoA + H2O + Oxaloacetate -> Citrate + CoA + H+  (cytosol)
   Genes: WP_023570315.1

6. Aconitase (ACONT), EC 4.2.1.3
   Citrate <-> Isocitrate  (cytosol)
   Genes: WP_023570856.1 or WP_023570857.1

7. Aconitase (half-reaction B, Isocitrate hydro-lyase) (ACONTb), EC 4.2.1.3
   Cis-Aconitate + H2O <-> Isocitrate  (cytosol)
   Genes: WP_023570856.1

8. Isocitrate dehydrogenase (NADP) (ICDHyr), EC 1.1.1.42
   Isocitrate + NADP+ <-> 2-Oxoglutarate + CO2 + NADPH  (cytosol)
   Genes: WP_023569806.1

9. 2-Oxogluterate dehydrogenase (AKGDH), EC 2.3.1.61
   2-Oxoglutarate + CoA + NAD+ -> CO2 + NADH + Succinyl-CoA  (cytosol)
   Genes: WP_023569423.1 and WP_023569424.1 and WP_023571457.1

10. 2 oxoglutarate decarboxylase (OXGDC), EC 4.1.1.71
   2-Oxoglutarate + H+ -> CO2 + Succinic semialdehyde  (cytosol)
   Genes: WP_023569757.1

11. Aconitase (half-reaction A, Citrate hydro-lyase) (ACONTa), EC 4.2.1.3
   Citrate <-> Cis-Aconitate + H2O  (cytosol)
   Genes: WP_023570856.1

12. Malate dehydrogenase (ubiquinone 8 as acceptor) (MDH2)
   L-Malate + Ubiquinone-8 -> Oxaloacetate + Ubiquinol-8  (cytosol)
   Genes: WP_023570021.1

13. Malate dehydrogenase (menaquinone 8 as acceptor) (MDH3)
   L-Malate + Menaquinone 8 -> Menaquinol 8 + Oxaloacetate  (cytosol)
   Genes: WP_023570021.1